Organism: Homo sapiens
Evidence: text mining, prediction, high-throughput screens or automatic expansion of pathway diagrams; not curated as such by hand

Text-mined or predicted regulation:
Transcription factors without a cited paper, each regulates transcription of [this gene product]: CEBPG, ELK4 [ReMap, DoRothEA confidence D]; CTCF, E2F4, ETS1, FOS, FOXA1, SPI1, STAT1, TFAP2C [PAZAR, DoRothEA confidence D]; E2F1, ELF1 [ENCODE-proximal]; FOXP1 [ARACNe-GTEx, PAZAR, DoRothEA confidence D]; MITF [ARACNe-GTEx, HOCOMOCO, JASPAR, PAZAR, DoRothEA confidence B]

Target: AP1S2
Identifier: P56377
Protein name: AP-1 complex subunit sigma-2